LPS core biosynthesis in Aliarcobacter butzleri RM4018

Class: Bacterial outer membrane biogenesis. Proteins placed by automatic annotation (unreviewed entries).

Member: lipid IVA 3-deoxy-D-manno-octulosonic acid transferase (EC 2.4.99.12). Genes: kdtA (Abu_1976, A8EW75)
  lipid IVA (E. coli) + CMP-3-deoxy-beta-D-manno-octulosonate = alpha-Kdo-(2->6)-lipid IVA (E. coli) + CMP + H(+) [RHEA:28066]
